Tryptophan metabolism - Campylobacter helveticus
KEGG pathway chv00380
Organism: Campylobacter helveticus (Prokaryotes > Bacteria > Campylobacterota > Campylobacter)
Genes are placed on KEGG's reference pathway by orthology. The organism may not use every step.
Class: Metabolism > Amino acid metabolism

[Reactions]
3-Indoleacetonitrile => Indole-3-acetate. 3-Indoleacetonitrile + 2 H2O <=> Indole-3-acetate + Ammonia (R03093, EC 3.5.5.1). Catalysed by nitrilase: CHELV3228_0445.
Acetoacetyl-CoA => Acetyl-CoA. 2 Acetyl-CoA <=> CoA + Acetoacetyl-CoA (R00238, EC 2.3.1.9). Catalysed by acetyl-CoA C-acetyltransferase: CHELV3228_0233.
